# Nucleotide metabolism > pyrimidines > de novo biosynthesis > UMP synthase

Organism: Citrus clementina
Source: MapMan bin assignment (PLAZA 5.0)

Genes assigned to this bin (2):
- LOC18033018 (uridine 5'-monophosphate synthase)
- LOC18040260 (uridine 5'-monophosphate synthase)

Identifier: 6.2.1.5
Parent bin: Nucleotide metabolism > pyrimidines > de novo biosynthesis
